A KEGG organism pathway
Organism: Caulobacter vibrioides NA1000 (Prokaryotes > Bacteria > Alphaproteobacteria > Caulobacter)
Projected from a reference pathway through KEGG orthologs, so not all of it need apply to this organism.

[Reaction sequence 1 (genes listed for only part of it)]
(1) Tetrahydrofolate <=> 5,10-Methylenetetrahydrofolate. 5,10-Methylenetetrahydrofolate + Glycine + H2O <=> Tetrahydrofolate + L-Serine (R00945, EC 2.1.2.1). Catalysed by glycine hydroxymethyltransferase: CCNA_01419.
(2) 5,10-Methylenetetrahydrofolate <=> 5,10-Methenyltetrahydrofolate. 5,10-Methylenetetrahydrofolate + NADP+ <=> 5,10-Methenyltetrahydrofolate + NADPH (R01220, EC 1.5.1.5). Catalysed by methylenetetrahydrofolate dehydrogenase (NADP+) / methenyltetrahydrofolate cyclohydrolase: CCNA_01275.
(3) 5,10-Methenyltetrahydrofolate <=> 10-Formyltetrahydrofolate. 5,10-Methenyltetrahydrofolate + H2O <=> 10-Formyltetrahydrofolate + H+ (R01655, EC 3.5.4.9). Catalysed by methylenetetrahydrofolate dehydrogenase (NADP+) / methenyltetrahydrofolate cyclohydrolase: CCNA_01275.
(4) 10-Formyltetrahydrofolate <=> Tetrahydrofolate. Reaction R00943. No gene is listed for this step.

[Reaction sequence 2 (genes listed for only part of it)]
(1) L-Methionine => S-Adenosyl-L-methionine. Orthophosphate + Diphosphate + S-Adenosyl-L-methionine <=> ATP + L-Methionine + H2O (R00177, EC 2.5.1.6). Catalysed by S-adenosylmethionine synthetase: metK (CCNA_00048).
(2) S-Adenosyl-L-methionine => S-Adenosyl-L-homocysteine. S-Adenosyl-L-methionine + DNA cytosine <=> S-Adenosyl-L-homocysteine + 5-Methylcytosine in DNA (R04858, EC 2.1.1.37). Catalysed by DNA (cytosine-5)-methyltransferase 1: CCNA_01085, CCNA_03741.
(3) S-Adenosyl-L-homocysteine => L-Homocysteine. S-Adenosyl-L-homocysteine + H2O <=> Adenosine + L-Homocysteine (R00192, EC 3.13.2.1). Catalysed by adenosylhomocysteinase: CCNA_00257.
(4) L-Serine + L-Homocysteine => L-Cystathionine. Reaction R01290. No gene is listed for this step.

[Further reactions]
5-Methyltetrahydrofolate <=> Tetrahydrofolate. 5-Methyltetrahydrofolate + L-Homocysteine <=> Tetrahydrofolate + L-Methionine (R00946, EC 2.1.1.13). Catalysed by 5-methyltetrahydrofolate--homocysteine methyltransferase: CCNA_02221, CCNA_02222.
Tetrahydrofolate <=> 5,10-Methylenetetrahydrofolate. [Protein]-S8-aminomethyldihydrolipoyllysine + Tetrahydrofolate <=> Dihydrolipoylprotein + 5,10-Methylenetetrahydrofolate + Ammonia (R04125, EC 2.1.2.10). Catalysed by glycine cleavage system T protein (aminomethyltransferase): gcvT (CCNA_03465).
5,10-Methylenetetrahydrofolate <=> Dihydrofolate. dUMP + 5,10-Methylenetetrahydrofolate <=> Dihydrofolate + dTMP (R02101, EC 2.1.1.45). Catalysed by thymidylate synthase: CCNA_02208.
Dihydrofolate <=> Tetrahydrofolate. Tetrahydrofolate + NAD+ <=> Dihydrofolate + NADH + H+ (R00936, EC 1.5.1.3). Catalysed by dihydrofolate reductase: CCNA_02210.
Dihydrofolate <=> Tetrahydrofolate. Tetrahydrofolate + NADP+ <=> Dihydrofolate + NADPH + H+ (R00939, EC 1.5.1.3). Catalysed by dihydrofolate reductase: CCNA_02210.
5,10-Methylenetetrahydrofolate => 5-Methyltetrahydrofolate. 5-Methyltetrahydrofolate + NAD+ <=> 5,10-Methylenetetrahydrofolate + NADH + H+ (R07168, EC 1.5.1.54). Catalysed by methylenetetrahydrofolate reductase (NADH): CCNA_02224.
5,10-Methenyltetrahydrofolate => Folinic acid. Folinic acid <=> 5,10-Methenyltetrahydrofolate + H2O (R02300, EC 2.1.2.10). Catalysed by glycine cleavage system T protein (aminomethyltransferase): gcvT.
Folinic acid => 5,10-Methenyltetrahydrofolate. ATP + Folinic acid + H+ <=> ADP + Orthophosphate + 5,10-Methenyltetrahydrofolate (R02301, EC 6.3.3.2). Catalysed by 5-formyltetrahydrofolate cyclo-ligase: CCNA_03354.
5,10-Methenyltetrahydrofolate => Tetrahydrofolate. 5'-Phosphoribosylglycinamide + 5,10-Methenyltetrahydrofolate + H2O <=> 5'-Phosphoribosyl-N-formylglycinamide + Tetrahydrofolate (R04326, EC 2.1.2.2). Catalysed by phosphoribosylglycinamide formyltransferase 1: CCNA_01774.
10-Formyltetrahydrofolate => Tetrahydrofolate. 10-Formyltetrahydrofolate + H2O <=> Formate + Tetrahydrofolate (R00944, EC 3.5.1.10). Catalysed by formyltetrahydrofolate deformylase: CCNA_03745.
10-Formyltetrahydrofolate <=> Tetrahydrofolate. 10-Formyltetrahydrofolate + 5'-Phosphoribosylglycinamide <=> Tetrahydrofolate + 5'-Phosphoribosyl-N-formylglycinamide (R04325, EC 2.1.2.2). Catalysed by phosphoribosylglycinamide formyltransferase 1: CCNA_01774.
10-Formyltetrahydrofolate <=> Tetrahydrofolate. 10-Formyltetrahydrofolate + 1-(5'-Phosphoribosyl)-5-amino-4-imidazolecarboxamide <=> Tetrahydrofolate + 1-(5'-Phosphoribosyl)-5-formamido-4-imidazolecarboxamide (R04560, EC 2.1.2.3). Catalysed by phosphoribosylaminoimidazolecarboxamide formyltransferase / IMP cyclohydrolase: purH (CCNA_00084).
Folate => Tetrahydrofolate. Tetrahydrofolate + 2 NAD+ <=> Folate + 2 NADH + 2 H+ (R00937, EC 1.5.1.3). Catalysed by dihydrofolate reductase: CCNA_02210.
Folate => Tetrahydrofolate. Tetrahydrofolate + 2 NADP+ <=> Folate + 2 NADPH + 2 H+ (R00940, EC 1.5.1.3). Catalysed by dihydrofolate reductase: CCNA_02210.
Folate <=> Dihydrofolate. Dihydrofolate + NAD+ <=> Folate + NADH + H+ (R02235, EC 1.5.1.3). Catalysed by dihydrofolate reductase: CCNA_02210.
Folate <=> Dihydrofolate. Dihydrofolate + NADP+ <=> Folate + NADPH + H+ (R02236, EC 1.5.1.3). Catalysed by dihydrofolate reductase: CCNA_02210.

[Other genes on the map]
CCNA_03463: glycine cleavage system protein P, N-terminal domain [K00282; EC 1.4.4.2]
CCNA_03462: glycine cleavage system protein P, C-terminal domain [K00283; EC 1.4.4.2]
CCNA_00346: dihydrolipoamide dehydrogenase [K00382; EC 1.8.1.4]
CCNA_01805: dihydrolipoamide dehydrogenase [K00382; EC 1.8.1.4]
CCNA_03464: glycine cleavage system H protein [K02437]

Name of this pathway: One carbon pool by folate - Caulobacter vibrioides NA1000
KEGG pathway ccs00670
Class: Metabolism > Metabolism of cofactors and vitamins

[Modules complete in this genome]
Tetrahydrofolate biosynthesis, GTP => THF (M00126)
Glycine cleavage system (M00621)
